Malonyl-CoA biosynthesis in Caballeronia pedi

Class: Lipid metabolism. Proteins placed by automatic annotation (unreviewed entries).

Sub-pathway: malonyl-CoA from acetyl-CoA
Step 1 of 1: biotin carboxylase (EC 6.3.4.14). Genes: AWB80_05395 (A0A158CK54)
  N(6)-biotinyl-L-lysyl-[protein] + hydrogencarbonate + ATP = N(6)-carboxybiotinyl-L-lysyl-[protein] + ADP + phosphate + H(+) [RHEA:13501]
Step 1 of 1: acetyl-CoA carboxytransferase (EC 2.1.3.15). Genes: accD (AWB80_04496, A0A158C2K0), accA (AWB80_04879, A0A158CA31)
  N(6)-carboxybiotinyl-L-lysyl-[protein] + acetyl-CoA = N(6)-biotinyl-L-lysyl-[protein] + malonyl-CoA [RHEA:54728]
